MapMan bin: Protein biosynthesis > ribosome biogenesis > rRNA biosynthesis
Species: Brassica rapa
Database: MapMan bin assignment (PLAZA 5.0)
Identifier: 17.1.1
Parent bin: Protein biosynthesis > ribosome biogenesis
Child terms with annotated genes: Protein biosynthesis > ribosome biogenesis > rRNA biosynthesis > rRNA transcription (10); Protein biosynthesis > ribosome biogenesis > rRNA biosynthesis > post-transcriptional rRNA modification (34); Protein biosynthesis > ribosome biogenesis > rRNA biosynthesis > rRNA processing factor (APUM23) (1); Protein biosynthesis > ribosome biogenesis > rRNA biosynthesis > rRNA processing factor (IRP1) (4); Protein biosynthesis > ribosome biogenesis > rRNA biosynthesis > rRNA processing factor (RRP1) (2); Protein biosynthesis > ribosome biogenesis > rRNA biosynthesis > RNA helicase (ROK1) (1); Protein biosynthesis > ribosome biogenesis > rRNA biosynthesis > RNA endonuclease (FCF1) (2); Protein biosynthesis > ribosome biogenesis > rRNA biosynthesis > ITS1 rRNA removal (6); Protein biosynthesis > ribosome biogenesis > rRNA biosynthesis > ITS2 rRNA removal (2)

Protein biosynthesis > ribosome biogenesis > rRNA biosynthesis > rRNA transcription (10):
- BraA05t21943Z
- BraA05t20989Z
- BraA08t35010Z
- BraA09t35861Z
- BraA08t32458Z
- BraA04t17534Z
- BraA05t21942Z
- BraA06t23617Z
- BraA09t38617Z
- BraA09t40884Z

Protein biosynthesis > ribosome biogenesis > rRNA biosynthesis > post-transcriptional rRNA modification (34):
- BraA01t01319Z
- BraA01t01640Z
- BraA01t04550Z
- BraA02t05436Z
- BraA02t06244Z
- BraA02t07535Z
- BraA02t07631Z
- BraA02t08645Z
- BraA02t08828Z
- BraA03t10192Z
- BraA03t10301Z
- BraA03t10599Z
- BraA03t11813Z
- BraA03t12172Z
- BraA03t12939Z
- BraA03t14688Z
- BraA05t19048Z
- BraA05t19681Z
- BraA06t26692Z
- BraA07t27818Z
- BraA07t29483Z
- BraA07t29994Z
- BraA08t32066Z
- BraA08t34057Z
- BraA08t35631Z
- BraA09t36153Z
- BraA09t36936Z
- BraA09t38247Z
- BraA09t41273Z
- BraA09t42265Z
- BraA10t42477Z
- BraA10t42874Z
- BraA10t44177Z
- BraSC56t46383Z

Protein biosynthesis > ribosome biogenesis > rRNA biosynthesis > rRNA processing factor (APUM23) (1):
BraA07t31410Z

Protein biosynthesis > ribosome biogenesis > rRNA biosynthesis > rRNA processing factor (IRP1) (4):
BraA02t06696Z, BraA05t22830Z, BraA06t26812Z, BraA07t30753Z

Protein biosynthesis > ribosome biogenesis > rRNA biosynthesis > rRNA processing factor (RRP1) (2):
- BraA03t10326Z
- BraA10t44018Z

Protein biosynthesis > ribosome biogenesis > rRNA biosynthesis > RNA helicase (ROK1) (1):
BraA01t04286Z

Protein biosynthesis > ribosome biogenesis > rRNA biosynthesis > RNA endonuclease (FCF1) (2):
- BraA04t18893Z
- BraA05t19152Z

Protein biosynthesis > ribosome biogenesis > rRNA biosynthesis > ITS1 rRNA removal (6):
BraA01t03909Z, BraA02t08240Z, BraA03t13081Z, BraA04t17085Z, BraA05t22218Z, BraA07t29762Z

Protein biosynthesis > ribosome biogenesis > rRNA biosynthesis > ITS2 rRNA removal (2):
- BraA03t09884Z
- BraA05t22104Z
